A KEGG organism pathway
Organism: Cupriavidus oxalaticus (Prokaryotes > Bacteria > Betaproteobacteria > Cupriavidus)
Genes are placed on KEGG's reference pathway by orthology. The organism may not use every step.

Reactions
- trans,trans-Farnesyl diphosphate => Presqualene diphosphate. 2 trans,trans-Farnesyl diphosphate <=> Diphosphate + Presqualene diphosphate (R00702, EC 2.5.1.21). Catalysed by farnesyl-diphosphate farnesyltransferase: E0W60_06995.
- Presqualene diphosphate => Squalene. Presqualene diphosphate + NADPH + H+ <=> Diphosphate + Squalene + NADP+ (R02872, EC 2.5.1.21). Catalysed by farnesyl-diphosphate farnesyltransferase: E0W60_06995.

This pathway is Steroid biosynthesis - Cupriavidus oxalaticus.
KEGG pathway cox00100
Class: Metabolism > Lipid metabolism
